Vitamin B12 metabolism in Escherichia sp 4 1 40B
Subsystem of AGORA2 Escherichia sp 4 1 40B, a genome-scale metabolic model of Escherichia sp 4 1 40B, version 2.01. It holds 15 reactions and 11 genes.

- adenosyl-cobyric acid + 1-Aminopropan-2-ol + ATP → Adenosyl cobinamide + ADP + proton + hydrogenphosphate in the cytosol. adenosylcobinamide-phosphate synthase (EC 6.3.1.10), encoded by 457401.3.1085.peg. MetaNetX MNXR81553.
- Adenosyl cobinamide + ATP → Adenosyl cobinamide phosphate + ADP + proton in the cytosol. Adenosyl cobinamide kinase (EC 2.7.1.156), encoded by 457401.3.peg.46. MetaNetX MNXR81559.
- Adenosyl cobinamide phosphate + GTP + proton → Adenosine-GDP-cobinamide + Diphosphate in the cytosol. Adenosyl cobinamide phosphate guanyltransferase (EC 2.7.1.156), encoded by 457401.3.46_35.peg. MetaNetX MNXR356.
- Adenosine-GDP-cobinamide + N1-(alpha-D-ribosyl)-5,6-dimethylbenzimidazole → Adenosylcobalamin + GMP + proton in the cytosol. Adenosylcobalamin 5-phosphate synthase (EC 3.1.3.73), encoded by 457401.3.47_37.peg. MetaNetX MNXR81563.
- ATP + Cob(I)alamin + proton ⇌ Adenosylcobalamin + triphosphate(5-) in the cytosol. cob(I)alamin adenosyltransferase (EC 2.5.1.17), encoded by 457401.3.peg.748. MetaNetX MNXR81874.
- ATP + Cobinamide + proton ⇌ Adenosyl cobinamide + triphosphate(5-) in the cytosol. Cobinamide adenyltransferase (EC 2.5.1.17), encoded by 457401.3.peg.748. MetaNetX MNXR81868.
- Adenosyl cobinamide + GTP → Adenosyl cobinamide phosphate + GDP + proton in the cytosol. Adenosyl cobinamide kinase (GTP) (EC 2.7.1.156), encoded by 457401.3.peg.46. MetaNetX MNXR85460.
- adenosyl-cobyric acid + D-1-Aminopropan-2-ol O-phosphate + ATP → Adenosyl cobinamide phosphate + ADP + proton + hydrogenphosphate in the cytosol. adenosylcobinamide-phosphate synthase (EC 6.3.1.10), encoded by 457401.3.1085.peg. MetaNetX MNXR469.
- 2 S-Adenosyl-L-methionine + Coproporphyrinogen III → 2 Carbon dioxide + 2 5-Deoxyadenosine + 2 L-methionine + Protoporphyrinogen IX in the cytosol. Oxygen Independent coproporphyrinogen-III oxidase (EC 1.3.99.22), encoded by 457401.3.peg.4537. MetaNetX MNXR1273.
- 3 Fumarate + Protoporphyrinogen IX → Protoporphyrin + 3 Succinate in the cytosol. protoporphyrinogen oxidase (anaerobic) (EC 1.3.3.4), encoded by 457401.3.peg.4632. MetaNetX MNXR69778.
- ATP + Cob(I)yrinate a,c diamide + proton → Adenosyl cobyrinate diamide + triphosphate(5-) in the cytosol. cob(I)yrinic acid a,c-diamide adenosyltransferase (EC 2.5.1.17), encoded by 457401.3.748_31.peg. MetaNetX MNXR82082.
- N1-(5-Phospho-alpha-D-ribosyl)-5,6-dimethylbenzimidazole + Water → hydrogenphosphate + N1-(alpha-D-ribosyl)-5,6-dimethylbenzimidazole in the cytosol. alpha-ribazole 5-phosphate phosphatase (EC 3.1.3.-), encoded by 457401.3.peg.1870. MetaNetX MNXR4671.
- 2 S-Adenosyl-L-methionine + Uroporphyrinogen III → 2 S-Adenosyl-L-homocysteine + dihydrosirohydrochlorin + proton in the cytosol. uroporphyrinogen methyltransferase (EC 2.1.1.107), encoded by 457401.3.peg.4337. MetaNetX MNXR5286.
- dihydrosirohydrochlorin + Nicotinamide adenine dinucleotide → proton + Nicotinamide adenine dinucleotide - reduced + sirohydrochlorin in the cytosol. sirohydrochlorin dehydrogenase (NAD) (EC 1.3.1.76, 2.1.1.107), encoded by 457401.3.4337_1.peg or 457401.3.4337_1.peg. MetaNetX MNXR69898.
- Fe2+ + sirohydrochlorin → 3 proton + Siroheme in the cytosol. sirohydrochlorin ferrochelatase (EC 2.1.1.107, 1.3.1.76, 4.99.1.4), encoded by 457401.3.peg.4337. MetaNetX MNXR69900.

Genes: 457401.3.46_35.peg, 457401.3.1085.peg, 457401.3.peg.46, 457401.3.47_37.peg, 457401.3.peg.748, 457401.3.peg.4537, 457401.3.748_31.peg, 457401.3.peg.4632, 457401.3.peg.1870, 457401.3.4337_1.peg, 457401.3.peg.4337